A KEGG organism pathway
Organism: Paenibacillus nuruki (Prokaryotes > Bacteria > Bacilli > Paenibacillus)
The steps and any description are KEGG's general ones. This genome's genes are matched to them by orthology.

Genes:
  AASFL403_14615: Beta-galactosidase [K01190; EC 3.2.1.23]
  AASFL403_17890: Beta-galactosidase [K01190; EC 3.2.1.23]
  AASFL403_20405: Beta-galactosidase [K01190; EC 3.2.1.23]
  AASFL403_14020: Alpha-mannosidase [K01191; EC 3.2.1.24]
  AASFL403_14605: Alpha-mannosidase [K01191; EC 3.2.1.24]
  AASFL403_03840: Beta-mannosidase [K01192; EC 3.2.1.25]
  AASFL403_04825: Beta-mannosidase [K01192; EC 3.2.1.25]
  AASFL403_13850: Alpha-L-fucosidase [K01206; EC 3.2.1.51]
  AASFL403_00315: Alpha-L-fucosidase [K15923; EC 3.2.1.51]
  AASFL403_09125: Glucosylceramidase [K01201; EC 3.2.1.45]

The pathway described above: Other glycan degradation - Paenibacillus nuruki
KEGG pathway pnk00511
Class: Metabolism > Glycan biosynthesis and metabolism
